Chromatin organisation > post-translational histone modification > histone methylation > lysine methylation > class-VI histone methyltransferase (SMYD)
Cucumis sativus, MapMan bin assignment (MapMan store resource 536)

Identifier: 12.3.1.1.7
Parent bin: Chromatin organisation > post-translational histone modification > histone methylation > lysine methylation

Genes assigned to this bin (5):
- csav3_2g035180
- csav3_3g038540
- csav3_5g023260
- csav3_5g032950
- csav3_7g005580
